RNA biosynthesis > DNA-dependent RNA polymerase (Pol) complexes > Pol II catalytic components
Trifolium pratense, MapMan bin assignment (PLAZA 5.0)

Identifier: 15.1.2
Parent bin: RNA biosynthesis > DNA-dependent RNA polymerase (Pol) complexes
Child terms with annotated genes: RNA biosynthesis > DNA-dependent RNA polymerase (Pol) complexes > Pol II catalytic components > subunit 1 (1); RNA biosynthesis > DNA-dependent RNA polymerase (Pol) complexes > Pol II catalytic components > subunit 2 (3)

RNA biosynthesis > DNA-dependent RNA polymerase (Pol) complexes > Pol II catalytic components > subunit 1 (1):
TPR.G25137

RNA biosynthesis > DNA-dependent RNA polymerase (Pol) complexes > Pol II catalytic components > subunit 2 (3):
TPR.G34361, TPR.G6631, TPR.G15359
